A KEGG organism pathway
Organism: Taurulus bubalis (long-spined sea-scorpion)
The steps and any description are KEGG's general ones. This genome's genes are matched to them by orthology.
Only part of this genome's gene assignments is listed here.

Reactions:
  Malonyl-[acp] methyl ester => 3-Ketoglutaryl-[acp] methyl ester. Malonyl-[acp] methyl ester + Malonyl-[acyl-carrier protein] <=> 3-Ketoglutaryl-[acp] methyl ester + CO2 + Acyl-carrier protein (R10115, EC 2.3.1.179). Catalysed by 3-oxoacyl-[acyl-carrier-protein] synthase II: oxsm (306749149).
  Glutaryl-[acp] methyl ester => 3-Ketopimeloyl-[acp] methyl ester. Glutaryl-[acp] methyl ester + Malonyl-[acyl-carrier protein] <=> 3-Ketopimeloyl-[acp] methyl ester + CO2 + Acyl-carrier protein (R10119, EC 2.3.1.179). Catalysed by 3-oxoacyl-[acyl-carrier-protein] synthase II: oxsm.

Name of this pathway: Biotin metabolism - Taurulus bubalis (long-spined sea-scorpion)
KEGG pathway tbu00780
Class: Metabolism > Metabolism of cofactors and vitamins
